Csnk1d
Organism: Mus musculus (translated from human by orthology)
Evidence: text mining, prediction, high-throughput screens or automatic expansion of pathway diagrams; not curated as such by hand
Identifier: Q9DC28
Protein name: Casein kinase I isoform delta

Text-mined or predicted regulation:
1. Transcription factors without a cited paper, each regulates transcription of Csnk1d: Cebpa, Ctcf, Egr1, Ets1, Fos, Foxa1, Hnf4a, Mitf, Sox2, Stat1 [PAZAR, DoRothEA confidence D]; Clock, E2f1, E2f7, Foxp2, Mycn, Nfatc1, Pax5, Rxra, Smad5, Snai2, Snapc4, Srebf2, Tcf3, Znf207 [ReMap, DoRothEA confidence D]; E2f4, Runx1 [ARACNe-GTEx, PAZAR, DoRothEA confidence D]; Jund, Nr3c1 [ENCODE-proximal]; Mnt [ARACNe-GTEx, ReMap, DoRothEA confidence C]; Tfap2c, Vdr [HOCOMOCO, PAZAR, DoRothEA confidence C]; Tfap4, Thap1, Zeb1 [HOCOMOCO, ReMap, DoRothEA confidence C]